# Histidine metabolism - Thermochaetoides thermophila
KEGG pathway cthr00340
Organism: Thermochaetoides thermophila (Eukaryotes > Fungi > Ascomycetes > Sordariomycetes)
Projected from a reference pathway through KEGG orthologs, so not all of it need apply to this organism.
Class: Metabolism > Amino acid metabolism

[Histidine biosynthesis, PRPP => histidine (module M00026, complete in this genome)]
(1) 5-Phospho-alpha-D-ribose 1-diphosphate <=> 1-(5-Phospho-D-ribosyl)-ATP. 1-(5-Phospho-D-ribosyl)-ATP + Diphosphate <=> ATP + 5-Phospho-alpha-D-ribose 1-diphosphate (R01071, EC 2.4.2.17). Catalysed by ATP phosphoribosyltransferase: CTHT_0059680.
(2) 1-(5-Phospho-D-ribosyl)-ATP => Phosphoribosyl-AMP. 1-(5-Phospho-D-ribosyl)-ATP + H2O <=> Phosphoribosyl-AMP + Diphosphate (R04035, EC 3.6.1.31). Catalysed by phosphoribosyl-ATP pyrophosphohydrolase / phosphoribosyl-AMP cyclohydrolase / histidinol dehydrogenase: CTHT_0060690.
(3) Phosphoribosyl-AMP => 5-(5-Phospho-D-ribosylaminoformimino)-1-(5-phosphoribosyl)-imidazole-4-carboxamide. Phosphoribosyl-AMP + H2O <=> 5-(5-Phospho-D-ribosylaminoformimino)-1-(5-phosphoribosyl)-imidazole-4-carboxamide (R04037, EC 3.5.4.19). Catalysed by phosphoribosyl-ATP pyrophosphohydrolase / phosphoribosyl-AMP cyclohydrolase / histidinol dehydrogenase: CTHT_0060690.
(4) 5-(5-Phospho-D-ribosylaminoformimino)-1-(5-phosphoribosyl)-imidazole-4-carboxamide <=> N-(5'-Phospho-D-1'-ribulosylformimino)-5-amino-1-(5''-phospho-D-ribosyl)-4-imidazolecarboxamide (R04640, EC 5.3.1.16). Catalysed by phosphoribosylformimino-5-aminoimidazole carboxamide ribotide isomerase: CTHT_0024590.
(5) N-(5'-Phospho-D-1'-ribulosylformimino)-5-amino-1-(5''-phospho-D-ribosyl)-4-imidazolecarboxamide => D-erythro-1-(Imidazol-4-yl)glycerol 3-phosphate. N-(5'-Phospho-D-1'-ribulosylformimino)-5-amino-1-(5''-phospho-D-ribosyl)-4-imidazolecarboxamide + L-Glutamine <=> D-erythro-1-(Imidazol-4-yl)glycerol 3-phosphate + 1-(5'-Phosphoribosyl)-5-amino-4-imidazolecarboxamide + L-Glutamate (R04558, EC 4.3.2.10). Catalysed by imidazole glycerol-phosphate synthase: CTHT_0040360.
(6) D-erythro-1-(Imidazol-4-yl)glycerol 3-phosphate => 3-(Imidazol-4-yl)-2-oxopropyl phosphate. D-erythro-1-(Imidazol-4-yl)glycerol 3-phosphate <=> 3-(Imidazol-4-yl)-2-oxopropyl phosphate + H2O (R03457, EC 4.2.1.19). Catalysed by imidazoleglycerol-phosphate dehydratase: CTHT_0066510.
(7) 3-(Imidazol-4-yl)-2-oxopropyl phosphate <=> L-Histidinol phosphate. L-Histidinol phosphate + 2-Oxoglutarate <=> 3-(Imidazol-4-yl)-2-oxopropyl phosphate + L-Glutamate (R03243, EC 2.6.1.9). Catalysed by histidinol-phosphate aminotransferase: CTHT_0038560.
(8) L-Histidinol phosphate => L-Histidinol. L-Histidinol phosphate + H2O <=> L-Histidinol + Orthophosphate (R03013, EC 3.1.3.15). Catalysed by histidinol-phosphatase (PHP family): CTHT_0038850.
(9) L-Histidinol => L-Histidinal. L-Histidinol + NAD+ <=> L-Histidinal + NADH + H+ (R03012, EC 1.1.1.23). Catalysed by phosphoribosyl-ATP pyrophosphohydrolase / phosphoribosyl-AMP cyclohydrolase / histidinol dehydrogenase: CTHT_0060690.
(10) L-Histidinal => L-Histidine. L-Histidinal + H2O + NAD+ <=> L-Histidine + NADH + H+ (R01163, EC 1.1.1.23). Catalysed by phosphoribosyl-ATP pyrophosphohydrolase / phosphoribosyl-AMP cyclohydrolase / histidinol dehydrogenase: CTHT_0060690.

[Ergothioneine biosynthesis, fungi, histidine => ergothioneine (module M01061, complete in this genome)]
(1) L-Histidine => Hercynine. L-Histidine + 3 S-Adenosyl-L-methionine + H+ <=> Hercynine + 3 S-Adenosyl-L-homocysteine (R01169, EC 2.1.1.44). Catalysed by L-histidine Nalpha-methyltransferase / hercynylcysteine S-oxide synthase: CTHT_0030600.
(2) Hercynine => S-(Hercyn-2-yl)-L-cysteine S-oxide. Hercynine + L-Cysteine + Oxygen <=> S-(Hercyn-2-yl)-L-cysteine S-oxide + H2O (R11014, EC 1.21.3.10). Catalysed by L-histidine Nalpha-methyltransferase / hercynylcysteine S-oxide synthase: CTHT_0030600.
(3) S-(Hercyn-2-yl)-L-cysteine S-oxide => Ergothioneine. S-(Hercyn-2-yl)-L-cysteine S-oxide + Reduced acceptor <=> Ergothioneine + Pyruvate + Ammonia + Acceptor (R11023, EC 4.4.1.36). Catalysed by hercynylcysteine S-oxide lyase: CTHT_0064590.

[Further reactions]
- Imidazole-4-acetaldehyde => Imidazole-4-acetate. Imidazole-4-acetaldehyde + NAD+ + H2O <=> Imidazole-4-acetate + NADH + H+ (R04065, EC 1.2.1.3). Catalysed by aldehyde dehydrogenase (NAD+): CTHT_0006570, CTHT_0024230.
- Carnosine => beta-Alanyl-N(pi)-methyl-L-histidine. S-Adenosyl-L-methionine + Carnosine <=> S-Adenosyl-L-homocysteine + beta-Alanyl-N(pi)-methyl-L-histidine (R02144, EC 2.1.1.22). Catalysed by carnosine N-methyltransferase: CTHT_0068100.

[Modules complete in this genome]
- Histidine biosynthesis, PRPP => histidine (M00026)
- Ergothioneine biosynthesis, fungi, histidine => ergothioneine (M01061)
